Mitosis

Organism: Aegilops tauschii
Source: Plant Reactome R-ATA-9640713; GO: mitotic cell cycle (GO:0000278)

Inferred computationally, by protein orthology, from the curated rice pathway; names of forms and residue numbers follow that pathway's proteins.

Part of: Cell cycle
Sub-pathways:
- G1 phase (followed by: G1/S transition)
- G1/S transition (followed by: S phase)
- S phase

Members (sub-pathways included) (62): AET1Gv20067600, AET1Gv20830400, AET1Gv20871000, AET2Gv20040600, AET2Gv20052300, AET2Gv20326900, AET2Gv20641300, AET2Gv20820300, AET2Gv20999600, AET4Gv20205600, AET4Gv20265700, AET4Gv20613200, AET4Gv20788100, AET5Gv20712500, AET6Gv20196800, AET7Gv20535700, AET7Gv20944400, AET7Gv21047100, LOC109733072, LOC109735117, LOC109735148, LOC109736343, LOC109736559, LOC109737038, LOC109740006, LOC109740644, LOC109741484, LOC109745687, LOC109745962, LOC109746832, LOC109747126, LOC109748622, LOC109749468, LOC109749570, LOC109749628, LOC109751264, LOC109752161, LOC109753331, LOC109753884, LOC109758303, LOC109759724, LOC109760520, LOC109761567, LOC109762409, LOC109763537, LOC109767139, LOC109768933, LOC109768960, LOC109770574, LOC109770664, LOC109773133, LOC109773647, LOC109775136, LOC109775161, LOC109777290, LOC109777357, LOC109779496, LOC109779720, LOC109779892, LOC109781617, LOC109783018, LOC109786684